# Naphthalene degradation - Actinobacillus arthritidis
KEGG pathway aart00626
Organism: Actinobacillus arthritidis (Prokaryotes > Bacteria > other Gammaproteobacteria > Actinobacillus)
Projected from a reference pathway through KEGG orthologs, so not all of it need apply to this organism.
Class: Metabolism > Xenobiotics biodegradation and metabolism

## Reactions
1-Hydroxymethylnaphthalene => 1-Naphthaldehyde. 1-Hydroxymethylnaphthalene + NAD+ <=> 1-Naphthaldehyde + NADH + H+ (R06917, EC 1.1.1.1). Catalysed by S-(hydroxymethyl)glutathione dehydrogenase / alcohol dehydrogenase: NYR89_06175.
(2-Naphthyl)methanol => 2-Naphthaldehyde. (2-Naphthyl)methanol + NAD+ <=> 2-Naphthaldehyde + NADH + H+ (R06927, EC 1.1.1.1). Catalysed by S-(hydroxymethyl)glutathione dehydrogenase / alcohol dehydrogenase: NYR89_06175.
